Organism: Sphingomonas rhizophila. Proteins placed by automatic annotation (unreviewed entries).

Member: phosphate acyltransferase (EC 2.3.1.274). Genes: plsX (H9L12_13005, A0A7G9SEQ0)
  a fatty acyl-[ACP] + phosphate = an acyl phosphate + holo-[ACP] [RHEA:42292]

Pathway: phospholipid metabolism (lipid metabolism) in Sphingomonas rhizophila.
